# Nitrogen metabolism - Xanthomonas vasicola pv. vasculorum
KEGG pathway xva00910
Organism: Xanthomonas vasicola pv. vasculorum (Prokaryotes > Bacteria > other Gammaproteobacteria > Xanthomonas)
The steps and any description are KEGG's general ones. This genome's genes are matched to them by orthology.
Class: Metabolism > Energy metabolism

Reactions:
  Ammonia => L-Glutamine. ATP + L-Glutamate + Ammonia <=> ADP + Orthophosphate + L-Glutamine (R00253, EC 6.3.1.2). Catalysed by glutamine synthetase: glnA (C7V42_00835), C7V42_09875, C7V42_09885, C7V42_16215.
  L-Glutamate <=> Ammonia. L-Glutamate + NAD+ + H2O <=> 2-Oxoglutarate + Ammonia + NADH + H+ (R00243, EC 1.4.1.2). Catalysed by glutamate dehydrogenase: C7V42_09790.
  L-Glutamate <=> Ammonia. L-Glutamate + NADP+ + H2O <=> 2-Oxoglutarate + Ammonia + NADPH + H+ (R00248, EC 1.4.1.13). Catalysed by glutamate synthase (NADPH) large chain: C7V42_00175; glutamate synthase (NADPH) small chain: C7V42_00170.
  L-Glutamine => L-Glutamate. 2 L-Glutamate + NADP+ <=> L-Glutamine + 2-Oxoglutarate + NADPH + H+ (R00114, EC 1.4.1.13). Catalysed by glutamate synthase (NADPH) large chain: C7V42_00175; glutamate synthase (NADPH) small chain: C7V42_00170.
  CO2 => HCO3-. HCO3- + H+ <=> CO2 + H2O (R10092, EC 4.2.1.1). Catalysed by carbonic anhydrase: C7V42_08550, C7V42_08680.
  2-Nitropropane => Nitrite. Ethylnitronate + Oxygen + Reduced FMN <=> Acetaldehyde + Nitrite + FMN + H2O (R00025, EC 1.13.12.16). Catalysed by nitronate monooxygenase: C7V42_06980.
